Organism: Capsicum annuum
Source: MapMan bin assignment (PLAZA 5.0)

Genes assigned to this bin (1):
- CAN.G128.115

MapMan bin: Cell cycle organisation > DNA replication > elongation > DNA polymerase delta complex > component POLD1
Identifier: 13.2.3.2.1
Parent bin: Cell cycle organisation > DNA replication > elongation > DNA polymerase delta complex
